Succinyl-CoA degradation in Nothoprocta ornata

Class: Ketone metabolism. Proteins placed by automatic annotation (unreviewed entries).

Sub-pathway: acetoacetyl-CoA from succinyl-CoA
Step 1 of 1: 3-oxoacid CoA-transferase (EC 2.8.3.5). Genes: Oxct1 (NOTORN_R12662, A0A7K7B5Z6)
  a 3-oxo acid + succinyl-CoA = a 3-oxoacyl-CoA + succinate [RHEA:24564]
  acetoacetate + succinyl-CoA = acetoacetyl-CoA + succinate [RHEA:25480]
